Phospholipid metabolism in Moorella mulderi DSM 14980

Class: Lipid metabolism. Proteins placed by automatic annotation (unreviewed entries).

Member: acyl phosphate:glycerol-3-phosphate acyltransferase (EC 2.3.1.275). Genes: plsY_1 (MOMUL_08300, A0A151AZT5), plsY_2 (MOMUL_09760, A0A151AZY2)
  an acyl phosphate + sn-glycerol 3-phosphate = a 1-acyl-sn-glycero-3-phosphate + phosphate [RHEA:34075]
Member: phosphate acyltransferase (EC 2.3.1.274). Genes: plsX (MOMUL_10910, A0A151AY43)
  a fatty acyl-[ACP] + phosphate = an acyl phosphate + holo-[ACP] [RHEA:42292]
